Organism: Runella slithyformis DSM 19594, genome GCF_000218895.1 (Bacteroidota); 36 of 67 orthologous groups of one pathway present.

- DusA, tRNA-dihydrouridine synthase (COG0042; EC 1.3.1.91): RUNSL_RS01970 (WP_013926167.1, 329 aa)
- MiaA, tRNA A37 N6-isopentenylltransferase MiaA (COG0324; EC 2.5.1.75): RUNSL_RS23440 (WP_013930392.1, 307 aa), RUNSL_RS27290 (WP_169704953.1, 303 aa)
- MiaB, tRNA A37 methylthiotransferase MiaB (COG0621; EC 2.8.4.3): RUNSL_RS09330 (WP_013927626.1, 435 aa), RUNSL_RS20400 (WP_013929802.1, 444 aa), RUNSL_RS21625 (WP_013930029.1, 485 aa)
- MiaE, tRNA isopentenyl-2-thiomethyl-A37 hydroxylase MiaE (COG4445): RUNSL_RS16125 (WP_013928971.1, 196 aa)
- TsaB, tRNA A37 threonylcarbamoyladenosine modification protein TsaB (COG1214): RUNSL_RS18415 (WP_013929420.1, 232 aa)
- TsaC, tRNA A37 threonylcarbamoyladenosine synthetase subunit TsaC/SUA5/YrdC (COG0009; EC 2.7.7.87): RUNSL_RS18340 (WP_013929404.1, 320 aa), RUNSL_RS26855 (WP_013931034.1, 205 aa)
- TsaD, tRNA A37 threonylcarbamoyltransferase TsaD (COG0533; EC 2.3.1.234): RUNSL_RS16055 (WP_013928955.1, 333 aa)
- TsaE, tRNA A37 threonylcarbamoyladenosine biosynthesis protein TsaE (COG0802): RUNSL_RS24300 (WP_013930556.1, 143 aa)
- TcdA, tRNA A37 threonylcarbamoyladenosine dehydratase (COG1179): RUNSL_RS04920 (WP_013926738.1, 268 aa), RUNSL_RS28785 (WP_013921745.1, 395 aa)
- TrmB, tRNA G46 N7-methylase TrmB (COG0220; EC 2.1.1.33): RUNSL_RS22425 (WP_013930185.1, 218 aa)
- TrmD, tRNA G37 N-methylase TrmD (COG0336; EC 2.1.1.228): RUNSL_RS20085 (WP_013929739.1, 224 aa)
- MnmA, tRNA U34 2-thiouridine synthase MnmA/TrmU, contains the PP-loop ATPase domain (COG0482; EC 2.8.1.13): RUNSL_RS12715 (WP_013928296.1, 367 aa)
- MnmC, tRNA U34 5-methylaminomethyl-2-thiouridine-forming methyltransferase MnmC (COG4121; EC 2.1.1.61): RUNSL_RS12485 (WP_013928253.1, 231 aa)
- MnmE, tRNA U34 5-carboxymethylaminomethyl modifying GTPase MnmE/TrmE (COG0486): RUNSL_RS24005 (WP_013930496.1, 441 aa)
- MnmG, tRNA U34 5-carboxymethylaminomethyl modifying enzyme MnmG/GidA (COG0445): RUNSL_RS08725 (WP_013927509.1, 620 aa), RUNSL_RS12950 (WP_013928344.1, 600 aa)
- PcnB, tRNA nucleotidyltransferase/poly(A) polymerase (COG0617; EC 2.7.7.72): RUNSL_RS25220 (WP_013930728.1, 471 aa)
- QueA, S-adenosylmethionine:tRNA-ribosyltransferase-isomerase (queuine synthetase) (COG0809; EC 2.4.99.17): RUNSL_RS07825 (WP_013927332.1, 347 aa), RUNSL_RS22565 (WP_013930214.1, 423 aa)
- QueD, 6-pyruvoyl-tetrahydropterin synthase (COG0720; EC 4.1.2.50): RUNSL_RS16990 (WP_013929137.1, 139 aa), RUNSL_RS25760 (WP_013930831.1, 138 aa)
- QueE, 7-carboxy-7-deazaguanine synthase NrdG/QueE (COG0602; EC:4.3.99.3): RUNSL_RS01040 (WP_013925983.1, 200 aa)
- QueG, Epoxyqueuosine reductase QueG (queuosine biosynthesis) (COG1600; EC 1.17.99.6): RUNSL_RS24555 (WP_013930608.1, 314 aa)
- SelU, tRNA 2-selenouridine synthase SelU, contains rhodanese domain (COG2603; EC 2.5.1.-): RUNSL_RS27975 (WP_013921668.1, 347 aa)
- SpoU, tRNA G18 (ribose-2'-O)-methylase SpoU (COG0566; EC 2.1.1.34): RUNSL_RS03340 (WP_013926432.1, 180 aa), RUNSL_RS07435 (WP_013927254.1, 264 aa), RUNSL_RS20035 (WP_013929729.1, 261 aa)
- TadA, tRNA(Arg) A34 adenosine deaminase TadA (COG0590; EC 3.5.4.33): RUNSL_RS04210 (WP_013926605.1, 157 aa), RUNSL_RS09860 (WP_041342700.1, 148 aa)
- RluF, tRNA(Tyr)-35 pseudouridylate synthase RluF (COG1187): RUNSL_RS08105 (WP_041340420.1, 203 aa), RUNSL_RS25105 (WP_052308912.1, 531 aa), RUNSL_RS27105 (WP_041343987.1, 202 aa)
- Tgt, Queuine/archaeosine tRNA-ribosyltransferase (COG0343; EC 2.4.2.29): RUNSL_RS03870 (WP_013926536.1, 377 aa)
- TilS, tRNA(Ile)-lysidine synthase TilS/MesJ or tRNA-C32 2-thiocytidine synthase TtcA (COG0037; EC 6.3.4.19;EC 2.8.1.-): RUNSL_RS19335 (WP_013929605.1, 375 aa), RUNSL_RS21110 (WP_013929936.1, 439 aa)
- Trm4, tRNA-C34 or C48 C5-methylase Trm4/Trm9 (COG0144; EC:2.1.1.229;EC 2.1.1.-): RUNSL_RS04810 (WP_013926717.1, 398 aa), RUNSL_RS10640 (WP_013927880.1, 452 aa)
- TrmA, tRNA/tmRNA/rRNA uracil-C5-methylase, TrmA/RlmC/RlmD family (COG2265; EC 2.1.1.35;EC 2.1.1.189;EC 2.1.1.190): RUNSL_RS00655 (WP_013925914.1, 391 aa), RUNSL_RS24195 (WP_041341584.1, 470 aa)
- Dcm, tRNA-C38 C5-methylase DNMT2/TRDMT1 (COG0270; EC 2.1.1.204): RUNSL_RS04665 (WP_013926694.1, 348 aa), RUNSL_RS06055 (WP_013926969.1, 270 aa), RUNSL_RS24950 (WP_013930678.1, 334 aa), RUNSL_RS28715 (WP_013921730.1, 405 aa)
- CmoB, tRNA-U34 carboxymethyltransferase CmoB (COG0500; EC 2.5.1.-): RUNSL_RS08590 (WP_013927480.1, 305 aa), RUNSL_RS10015 (WP_013927754.1, 195 aa)
- CmoM, tRNA-U34 5-carboxymethoxyuridine methylase CmoM (COG2227; EC:2.1.1.-): RUNSL_RS11390 (WP_013928032.1, 248 aa)
- TapT, tRNA-U47 aminocarboxypropyltransferase TapT (COG1187; EC:2.5.1.25): RUNSL_RS08105 (WP_041340420.1, 203 aa), RUNSL_RS25105 (WP_052308912.1, 531 aa), RUNSL_RS27105 (WP_041343987.1, 202 aa)
- TrmN6, tRNA1(Val) A37 N6-methylase TrmN6 (COG4123; EC 2.1.1.223): RUNSL_RS22545 (WP_041343777.1, 248 aa)
- TrmR, tRNA 5-hydroxyU34 O-methylase TrmR/YrrM (COG4122; EC 2.1.1.-): RUNSL_RS00290 (WP_013925841.1, 262 aa), RUNSL_RS03350 (WP_013926434.1, 213 aa), RUNSL_RS17615 (WP_013929258.1, 204 aa)
- TruA, tRNA-U38,U39,U40 pseudouridine synthase TruA (COG0101; EC 5.4.99.12): RUNSL_RS23525 (WP_041341529.1, 249 aa)
- TruB, tRNA-U55 pseudouridine synthase TruB (COG0130; EC 5.4.99.25): RUNSL_RS23555 (WP_041341535.1, 231 aa)
Not found in this genome: Bud32 (COG3642), Pcc1 (COG2892), Trm11 (COG1041), QueC (COG0603), QueFC (COG0780), CCA1 (COG1746), Cgi121 (COG1617), Gcd14 (COG2519), Pus10 (COG1258), SEN2 (COG1676), Tan1 (COG1818), Thg1 (COG4021), TiaS (COG1571), TmcA (COG1444), TmcAL (COG1323), Trl1 (COG5324), Trm5 (COG2520), Trm7 (COG0293), TrmFO (COG1206), TrmJ (COG0565), TrmK (COG2384), TrmL (COG0219), TrmO (COG1720), TrmY (COG1901), Trm1 (COG1867), Trm10 (COG2419), Trm14 (COG0116), TruD (COG0585), Tyw1 (COG0731), Tyw3 (COG1590),  (COG2117)

Pathway or system: tRNA modification.
